A KEGG organism pathway
Organism: Metabacillus sediminis (Prokaryotes > Bacteria > Bacilli > Metabacillus)
Projected from a reference pathway through KEGG orthologs, so not all of it need apply to this organism.
Only part of this genome's gene assignments is listed here.

[Reactions]
  Hydrogen selenide => Selenophosphoric acid. ATP + Hydrogen selenide + H2O <=> AMP + Selenophosphoric acid + Orthophosphate (R03595, EC 2.7.9.3). Catalysed by selenide, water dikinase: selD (WCV65_02535).
  Selenate => Adenylyl selenate. ATP + Selenate <=> Diphosphate + Adenylyl selenate (R04929, EC 2.7.7.4). Catalysed by sulfate adenylyltransferase: sat (WCV65_09565).
  L-Selenocystathionine => Selenohomocysteine. L-Selenocystathionine + H2O <=> Selenohomocysteine + Ammonia + Pyruvate (R04941, EC 4.4.1.13). Catalysed by cysteine-S-conjugate beta-lyase: metC (WCV65_06985); cysteine-S-conjugate beta-lyase: WCV65_16965.
  Selenohomocysteine => L-Selenomethionine. Selenohomocysteine + 5-Methyltetrahydropteroyltri-L-glutamate <=> L-Selenomethionine + Tetrahydropteroyltri-L-glutamate (R09365, EC 2.1.1.13). Catalysed by 5-methyltetrahydrofolate--homocysteine methyltransferase: metH (WCV65_06515).
  L-Selenomethionine => Selenomethionyl-tRNA(Met). ATP + L-Selenomethionine + tRNA(Met) <=> AMP + Diphosphate + Selenomethionyl-tRNA(Met) (R04773, EC 6.1.1.10). Catalysed by methionyl-tRNA synthetase: metG (WCV65_00275).
  Selenite => Hydrogen selenide. Hydrogen selenide + 3 NADP+ + 3 H2O <=> Selenite + 3 NADPH + 5 H+ (R03596, EC 1.8.1.9). Catalysed by thioredoxin reductase (NADPH): trxB (WCV65_18150).
  Methylselenic acid => Methaneselenol. 2 NADPH + 2 H+ + Methylselenic acid <=> 2 NADP+ + 2 H2O + Methaneselenol (R09372, EC 1.8.1.9). Catalysed by thioredoxin reductase (NADPH): trxB.

The pathway described above: Selenocompound metabolism - Metabacillus sediminis
KEGG pathway msee00450
Class: Metabolism > Metabolism of other amino acids
